Glycine biosynthesis in Domibacillus iocasae

Class: Amino-acid biosynthesis. Proteins placed by automatic annotation (unreviewed entries).

Sub-pathway: glycine from L-serine
Step 1 of 1: glycine hydroxymethyltransferase (EC 2.1.2.1). Genes: glyA (BA724_06400, A0A1E7DPA8)
  (6R)-5,10-methylene-5,6,7,8-tetrahydrofolate + glycine + H2O = (6S)-5,6,7,8-tetrahydrofolate + L-serine [RHEA:15481]
